Organism: Kribbella turkmenica. Proteins placed by automatic annotation (unreviewed entries).

Member: glucose-1-phosphate adenylyltransferase (EC 2.7.7.27). Genes: glgC (E1218_28265, A0A4R4WEB6)
  alpha-D-glucose 1-phosphate + ATP + H(+) = ADP-alpha-D-glucose + diphosphate [RHEA:12120]
Member: maltokinase (EC 2.7.1.175). Genes: E1218_29165 (A0A4R4WCT0)
  D-maltose + ATP = alpha-maltose 1-phosphate + ADP + H(+) [RHEA:31915]
Other members. Genes: glgB (E1218_29170, A0A4R4WCY0)

Pathway: glycogen biosynthesis (glycan biosynthesis) in Kribbella turkmenica.
